Polypeptide chain elongation in Acanthocheilonema viteae

Class: Protein biosynthesis. Proteins placed by automatic annotation (unreviewed entries).

Other members. Genes: NAV_LOCUS8015 (A0A498SN35)
